Dopamine biosynthesis in Baryphthengus martii

Class: Catecholamine biosynthesis. Proteins placed by automatic annotation (unreviewed entries).

Other members. Genes: Th_1 (BARMAR_R03598, A0A7K9EMX6)
